A KEGG organism pathway
Organism: Macrobrachium nipponense (oriental river prawn) (Eukaryotes > Animals > other Arthropods > Crustaceans)
Projected from a reference pathway through KEGG orthologs, so not all of it need apply to this organism.

Genes:
* 135206210: small ribosomal subunit protein bS6m-like isoform X1 [K02990]
* 135206222: LOW QUALITY PROTEIN: small ribosomal subunit protein bS6m-like [K02990]
* mRpS7 (135207569): small ribosomal subunit protein uS7m-like [K02992]
* mRpS9 (135203112): small ribosomal subunit protein uS9m-like [K02996]
* mRpS10 (135216733): small ribosomal subunit protein uS10m-like [K02946]
* mRpS11 (135204083): small ribosomal subunit protein uS11m-like [K02948]
* 135214391: small ribosomal subunit protein uS12m-like [K02950]
* mRpS14 (135210308): small ribosomal subunit protein uS14m-like [K02954]
* bonsai (135223722): small ribosomal subunit protein uS15m-like [K02956]
* mRpS16 (135213622): small ribosomal subunit protein bS16m-like [K02959]
* 135215314: LOW QUALITY PROTEIN: small ribosomal subunit protein uS17m-like [K02961]
* 135215580: small ribosomal subunit protein uS17m-like [K02961]
* mRpS18A (135201772): large ribosomal subunit protein mL66-like isoform X1 [K02963]
* mRpS18C (135216102): small ribosomal subunit protein bS18m-like [K02963]
* RpS2 (135214467): LOW QUALITY PROTEIN: small ribosomal subunit protein uS5-like [K02981]
* RpS3 (135224583): small ribosomal subunit protein uS3-like [K02985]
* 135202595: LOW QUALITY PROTEIN: small ribosomal subunit protein eS1-like [K02984]
* 135202596: small ribosomal subunit protein eS1-like [K02984]
* 135200835: small ribosomal subunit protein eS4-like [K02987]
* 135200836: small ribosomal subunit protein eS4-like [K02987]
* 135215439: uncharacterized protein LOC135215439 [K02989]
* RpS6 (135216087): small ribosomal subunit protein eS6-like [K02991]
* RpS7 (135223807): small ribosomal subunit protein eS7-like isoform X1 [K02993]
* RpS8 (135216805): small ribosomal subunit protein eS8-like [K02995]
* RpS9 (135210247): small ribosomal subunit protein uS4-like [K02997]
* 135226629: small ribosomal subunit protein eS10-like [K02947]
* RpS11 (135206219): small ribosomal subunit protein uS17-like [K02949]
* RpS12 (135218506): small ribosomal subunit protein eS12-like [K02951]
* 135205073: small ribosomal subunit protein uS15-like [K02953]
* 135205081: small ribosomal subunit protein uS15 [K02953]
* 135222498: small ribosomal subunit protein uS11 [K02955]
* RpS15 (135205834): small ribosomal subunit protein uS19-like [K02958]
* 135195030: small ribosomal subunit protein uS8A-like [K02957]
* 135195031: small ribosomal subunit protein uS8A [K02957]
* 135214679: LOW QUALITY PROTEIN: small ribosomal subunit protein uS9-like [K02960]
* 135214836: small ribosomal subunit protein uS9 [K02960]
* 135212496: small ribosomal subunit protein uS13-like [K02964]
* RpS18 (135212498): small ribosomal subunit protein uS13 [K02964]
* 135214970: small ribosomal subunit protein eS19-like [K02966]
* 135211235: small ribosomal subunit protein eS19-like [K02966]
* RpS20 (135223748): small ribosomal subunit protein uS10-like [K02969]
* 135212432: LOW QUALITY PROTEIN: small ribosomal subunit protein eS21-like [K02971]
* 135212866: small ribosomal subunit protein eS21-like [K02971]
* 135214837: small ribosomal subunit protein uS12 [K02973]
* 135214839: small ribosomal subunit protein uS12 [K02973]
* RpS24 (135216149): small ribosomal subunit protein eS24-like [K02974]
* 135218970: uncharacterized protein LOC135218970 [K02974]
* RpS25 (135208692): small ribosomal subunit protein eS25-like [K02975]
* RpS26 (135206705): small ribosomal subunit protein eS26-like [K02976]
* RpS27 (135217278): small ribosomal subunit protein eS27 [K02978]
* RpS30 (135196441): ubiquitin-like FUBI-ribosomal protein eS30 fusion protein [K02983]
* 135194983: small ribosomal subunit protein uS2-like [K02998]
* 135226924: small ribosomal subunit protein uS2-like [K02998]
* mRpL1 (135215442): large ribosomal subunit protein uL1-like [K02863]
* mRpL2 (135226661): large ribosomal subunit protein uL2m-like [K02886]
* mRpL3 (135213719): large ribosomal subunit protein uL3m-like isoform X1 [K02906]
* mRpL4 (135209147): large ribosomal subunit protein uL4m-like [K02926]
* mRpL12 (135214806): large ribosomal subunit protein bL12m-like [K02935]
* mRpL9 (135205421): large ribosomal subunit protein bL9m-like [K02939]
* mRpL10 (135226470): large ribosomal subunit protein uL10m-like [K02864]
* mRpL11 (135209756): large ribosomal subunit protein uL11m-like [K02867]
* mRpL14 (135199638): large ribosomal subunit protein uL14m-like isoform X1 [K02874]
* 135197519: large ribosomal subunit protein uL15m-like [K02876]
* 135198129: LOW QUALITY PROTEIN: large ribosomal subunit protein uL15m-like [K02876]
* mRpL17 (135212703): large ribosomal subunit protein bL17m-like [K02879]
* mRpL18 (135221038): large ribosomal subunit protein uL18m-like [K02881]
* mRpL19 (135203102): large ribosomal subunit protein bL19m-like [K02884]
* mRpL20 (135205682): large ribosomal subunit protein bL20m-like [K02887]
* mRpL21 (135226706): large ribosomal subunit protein bL21m-like [K02888]
* mRpL22 (135218535): large ribosomal subunit protein uL22m-like [K02890]
* mRpL23 (135204325): large ribosomal subunit protein uL23m-like [K02892]
* 135213804: LOW QUALITY PROTEIN: large ribosomal subunit protein uL24m-like [K02895]
* 135214004: large ribosomal subunit protein uL24m-like [K02895]
* 135209579: large ribosomal subunit protein bL27-like [K02899]
* 135209866: large ribosomal subunit protein bL27-like [K02899]
* 135195008: large ribosomal subunit protein bL28m-like [K02902]
* 135226930: large ribosomal subunit protein bL28m-like [K02902]
* mRpL30 (135224359): uncharacterized protein LOC135224359 [K02907]
* mRpL32 (135219398): large ribosomal subunit protein bL32m-like [K02911]
* mRpL35 (135196223): uncharacterized protein LOC135196223 isoform X1 [K02916]
* RpL3 (135199296): large ribosomal subunit protein uL3-like isoform X1 [K02925]
* RpL4 (135196897): large ribosomal subunit protein uL4A-like [K02930]
* RpL5 (135219770): large ribosomal subunit protein uL18-like [K02932]
* RpL6 (135219140): large ribosomal subunit protein eL6-like [K02934]
* RpL7 (135209095): large ribosomal subunit protein uL30-like [K02937]
* RpL7A (135214680): large ribosomal subunit protein eL8-like [K02936]
* RpL8 (135208793): large ribosomal subunit protein uL2-like [K02938]
* RpL9 (135207794): large ribosomal subunit protein uL6-like [K02940]
* 135207798: large ribosomal subunit protein uL6-like isoform X1 [K02940]
* RpL10 (135216430): large ribosomal subunit protein uL16-like [K02866]
* RpL11 (135224744): large ribosomal subunit protein uL5B-like isoform X1 [K02868]
* RpL12 (135200837): large ribosomal subunit protein uL11-like isoform X1 [K02870]
* 135215295: uncharacterized protein LOC135215295 [K02870]
* RpL13 (135210915): large ribosomal subunit protein eL13-like [K02873]
* RpL14 (135217720): large ribosomal subunit protein eL14-like [K02875]
* RpL15 (135205324): large ribosomal subunit protein eL15-like [K02877]
* RpL17 (135202423): large ribosomal subunit protein uL22-like [K02880]
* RpL18 (135209240): large ribosomal subunit protein eL18-like [K02883]
* RpL18A (135202282): large ribosomal subunit protein eL20-like [K02882]
* 135213006: LOW QUALITY PROTEIN: large ribosomal subunit protein eL19-like [K02885]
* 135213007: large ribosomal subunit protein eL19-like [K02885]
* RpL21 (135221662): large ribosomal subunit protein eL21-like [K02889]
* 135200169: LOW QUALITY PROTEIN: large ribosomal subunit protein eL22-like [K02891]
* RpL23 (135226984): large ribosomal subunit protein uL14 [K02894]
* RpL23A (135213980): large ribosomal subunit protein uL23-like [K02893]
* RpL24-like (135201008): probable ribosome biogenesis protein RLP24 [K02896]
* RpL24 (135202876): large ribosomal subunit protein eL24-like isoform X1 [K02896]
* RpL26 (135221888): LOW QUALITY PROTEIN: large ribosomal subunit protein uL24-like [K02898]
* RpL27 (135204239): large ribosomal subunit protein eL27-like isoform X1 [K02901]
* RpL27A (135206167): large ribosomal subunit protein uL15-like isoform X1 [K02900]
* RpL28 (135204848): large ribosomal subunit protein eL28-like [K02903]
* 135226387: large ribosomal subunit protein eL30-like [K02908]
* 135226426: large ribosomal subunit protein eL30-like [K02908]
* RpL31 (135218460): large ribosomal subunit protein eL31-like [K02910]
* RpL32 (135198579): large ribosomal subunit protein eL32-like [K02912]
* 135196224: large ribosomal subunit protein eL34-like [K02915]
* RpL35 (135217368): large ribosomal subunit protein uL29-like [K02918]
* RpL35A (135224323): large ribosomal subunit protein eL33-like [K02917]
* RpL40 (135217465): ubiquitin-ribosomal protein eL40 fusion protein isoform X1 [K02927]
* RpL36A (135216117): large ribosomal subunit protein eL42-like [K02929]
* RpLP0 (135217327): large ribosomal subunit protein uL10-like [K02941]
* RpLP1 (135210303): large ribosomal subunit protein P1-like [K02942]
* 135199810: LOW QUALITY PROTEIN: large ribosomal subunit protein P2-like [K02943]
* 135200234: large ribosomal subunit protein P2-like [K02943]
* 135202440: LOW QUALITY PROTEIN: large ribosomal subunit protein P2-like [K02943]

This pathway is Ribosome - Macrobrachium nipponense (oriental river prawn).
KEGG pathway mnz03010
Class: Genetic Information Processing > Translation
